ccrgem Chondrus 1.3: coumarins biosynthesis (engineered)
Organism: Chondrus crispus
3 reactions and 10 genes.

1. 4-Coumarate:CoA ligase (AMP-forming)
   ATP + CoA + 4-coumarate → AMP + 4-coumaroyl-CoA + diphosphate  (cytosol)
   Genes: (CHC_T00008160001_1) or (CHC_T00008472001_1)

2. 3,4-Dihydroxy-trans-cinnamate:CoA ligase (AMP-forming)
   ATP + trans-caffeate + CoA → trans-caffeoyl-CoA + AMP + diphosphate  (cytosol)
   Genes: (CHC_T00008160001_1) or (CHC_T00008472001_1)

3. S-Adenosyl-L-methionine:caffeoyl-CoA 3-O-methyltransferase
   trans-caffeoyl-CoA + S-adenosyl-L-methionine → feruloyl-CoA + S-adenosyl-L-homocysteine + H+  (cytosol)
   Genes: (CHC_T00003825001_1) or (CHC_T00001696001_1) or (CHC_T00005475001_1) or (CHC_T00007618001_1) or (CHC_T00001829001_1) or (CHC_T00001053001_1) or (CHC_T00009338001_1) or (CHC_T00004504001_1)

Genes: CHC_T00003825001_1, CHC_T00001696001_1, CHC_T00005475001_1, CHC_T00007618001_1, CHC_T00001829001_1, CHC_T00001053001_1, CHC_T00009338001_1, CHC_T00004504001_1, CHC_T00008160001_1, CHC_T00008472001_1